Organism: Ricinus communis
Source: PlantRegMap
Method: promoter motif matches that lie in conserved elements or pass the FunTFBS conservation filter

Targets with a functional binding site (FunTFBS) (190):
30170.t000100, 29661.t000003, 29751.t000054, 30169.t000219, 29816.t000001, 29863.t000071, 30174.t000498, 29647.t000073, 29822.t000165, 27519.t000009, 27446.t000016, 29686.t000020, 30174.t000409, 30128.t000479, 30170.t000601, 27894.t000008, 29589.t000054, 30190.t000461, 30162.t000021, 30075.t000014, 28650.t000004, 28197.t000001, 29869.t000005, 30170.t000237, 29688.t000006,
30063.t000040, 30131.t000355, 29929.t000241, 29713.t000005, 29844.t000173, 30180.t000020, 30198.t000009, 29679.t000014, 27733.t000001, 29680.t000009, 28348.t000005, 29929.t000284, 28320.t000040, 29848.t000228, 30131.t000448, 30054.t000035, 30209.t000021, 29333.t000027, 29640.t000001, 30148.t000009, 30170.t000293, 30072.t000049, 27894.t000015, 30054.t000015, 29912.t000250,
30147.t000085, 30060.t000022, 30074.t000032, 30147.t000314, 29927.t000001, 30027.t000012, 30073.t000057, 29827.t000053, 30170.t000069, 29598.t000006, 29929.t000283, 29905.t000007, 29969.t000010, 30170.t000238, 29705.t000002, 30190.t000330, 28617.t000011, 27394.t000016, 29806.t000007, 29883.t000004, 29647.t000021, 29794.t000059, 30170.t000371, 29852.t000002, 30128.t000491,
29700.t000019, 29912.t000308, 30174.t000493, 29900.t000035, 30174.t000150, 29801.t000005, 29848.t000032, 29634.t000036, 27394.t000018, 29666.t000059, 30147.t000193, 29836.t000002, 29588.t000012, 29827.t000107, 29929.t000078, 29647.t000064, 29929.t000209, 29895.t000012, 27383.t000001, 29615.t000010, 28094.t000002, 30206.t000009, 30055.t000024, 29826.t000011, 29983.t000093,
29603.t000002, 29736.t000009, 30148.t000022, 29638.t000025, 27777.t000018, 30174.t000219, 29685.t000026, 30055.t000062, 30131.t000088, 29681.t000002, 29993.t000021, 30147.t000259, 29648.t000018, 29729.t000135, 29741.t000007, 28492.t000003, 29761.t000027, 30020.t000001, 30128.t000374, 27852.t000001, 29600.t000028, 30158.t000008, 28962.t000006, 30170.t000186, 29762.t000011,
29726.t000029, 30225.t000052, 30147.t000276, 30169.t000125, 30147.t000407, 29703.t000072, 29840.t000030, 30076.t000072, 30131.t000225, 29851.t000003, 29877.t000014, 30170.t000163, 29848.t000262, 30174.t000166, 29909.t000004, 30131.t000080, 29758.t000044, 30073.t000117, 30190.t000445, 29908.t000229, 29822.t000055, 30198.t000012, 29929.t000094, 29344.t000003, 29758.t000001,
28462.t000003, 30115.t000018, 29827.t000037, 29794.t000156, 30170.t000473, 29647.t000059, 29629.t000029, 28859.t000013, 29686.t000019, 27524.t000009, 29601.t000025, 29929.t000132, 29640.t000003, 29678.t000009, 30170.t000271, 30174.t000404, 29585.t000025, 30154.t000012, 30073.t000107, 27561.t000013, 30148.t000043, 30146.t000093, 29822.t000161, 29908.t000007, 30174.t000013,
29801.t000014, 29692.t000022, 30147.t000227, 29729.t000085, 28507.t000004, 29912.t000294, 27955.t000006, 30170.t000358, 30131.t000072, 30005.t000001, 29929.t000230, 27394.t000010, 30178.t000013, 29600.t000031, 27753.t000001

Targets with a motif in a conserved element (488):
30185.t000001 29841.t000075 29900.t000089 30136.t000024 29912.t000198 29848.t000149 30185.t000009 29766.t000003 30169.t000079 29688.t000007 30039.t000010 29633.t000010 29993.t000005 28324.t000013 29977.t000003 29968.t000019 30190.t000047 27742.t000001 29904.t000011 30128.t000146 29794.t000104 29585.t000001 29482.t000004 30174.t000487 29908.t000053
30131.t000002 29805.t000052 27524.t000002 30138.t000109 29912.t000148 29898.t000003 29869.t000033 29929.t000095 30147.t000585 30190.t000360 29757.t000041 29794.t000183 29951.t000003 27956.t000012 29613.t000020 29950.t000019 29917.t000035 30169.t000147 30170.t000497 30099.t000110 30170.t000079 30174.t000306 27894.t000021 29970.t000063 30147.t000398
28128.t000008 29785.t000022 30147.t000126 30138.t000225 29907.t000025 29629.t000077 29970.t000036 29934.t000001 29943.t000015 28976.t000002 30131.t000438 30148.t000083 29673.t000006 30153.t000002 29927.t000036 29933.t000052 30193.t000001 29757.t000028 30061.t000010 29844.t000014 28170.t000001 29751.t000063 30170.t000258 29759.t000006 29601.t000007
29790.t000040 29769.t000016 29949.t000004 29683.t000020 27810.t000005 28226.t000051 29929.t000038 30015.t000008 28606.t000004 29805.t000053 30170.t000524 29832.t000006 30174.t000480 30190.t000499 29709.t000064 29693.t000018 27777.t000002 30174.t000008 29869.t000050 30128.t000488 29633.t000035 30190.t000412 29969.t000002 30147.t000672 29827.t000067
29801.t000108 29736.t000088 29820.t000048 29851.t000017 29739.t000093 30055.t000064 29970.t000047 29830.t000072 29609.t000030 30060.t000030 28067.t000003 29889.t000115 30190.t000157 28470.t000021 30170.t000590 29848.t000065 29780.t000047 29686.t000030 29780.t000073 29724.t000021 28827.t000001 29790.t000018 27504.t000008 29683.t000008 29333.t000019
29851.t000102 29983.t000126 29673.t000017 28516.t000001 30055.t000077 30170.t000244 29585.t000027 30170.t000107 29648.t000013 29983.t000106 29841.t000062 29597.t000009 29844.t000077 29738.t000029 30008.t000026 29739.t000006 30180.t000046 30169.t000018 29717.t000004 30198.t000040 29592.t000007 29904.t000010 30190.t000328 30028.t000002 29794.t000090
29801.t000044 30147.t000381 29801.t000075 27996.t000003 29601.t000004 29851.t000026 30170.t000535 28049.t000003 30068.t000086 29681.t000064 29970.t000016 29692.t000001 28838.t000014 29970.t000065 30128.t000511 30169.t000333 30027.t000016 30170.t000764 29989.t000010 27837.t000010 30174.t000470 29993.t000015 29656.t000031 30170.t000381 29216.t000013
27451.t000015 29825.t000010 30138.t000017 29990.t000001 30131.t000276 29991.t000039 29794.t000073 29851.t000122 29739.t000167 29681.t000034 29864.t000008 29780.t000044 27985.t000035 29801.t000066 27504.t000011 29917.t000008 28193.t000008 27956.t000010 29409.t000013 30170.t000785 30146.t000162 30185.t000019 29863.t000022 29700.t000021 29983.t000024
29864.t000065 29836.t000024 30131.t000410 30131.t000217 30169.t000194 29912.t000211 30055.t000020 27810.t000007 29929.t000197 29742.t000045 30190.t000202 30000.t000017 29992.t000014 29333.t000021 28281.t000006 29657.t000011 30174.t000474 29705.t000006 29818.t000022 27956.t000008 29889.t000030 29929.t000014 30190.t000003 30189.t000025 29576.t000007
30147.t000775 30148.t000025 29864.t000028 30190.t000429 29912.t000276 30152.t000046 28677.t000002 29805.t000080 30217.t000004 30170.t000012 30128.t000198 29904.t000015 30174.t000240 30225.t000041 29941.t000012 30190.t000271 29739.t000206 29739.t000079 29820.t000042 30061.t000013 30170.t000471 30131.t000437 29680.t000064 29848.t000258 30169.t000181
29740.t000009 29929.t000213 30128.t000046 29820.t000050 29630.t000015 30138.t000032 30128.t000410 30129.t000004 29736.t000010 29927.t000023 30147.t000323 29780.t000080 29333.t000016 29607.t000012 29732.t000008 39835.t000006 30170.t000035 29805.t000015 29854.t000010 30174.t000360 30099.t000023 29726.t000096 28629.t000004 30170.t000091 29801.t000134
29601.t000024 29666.t000051 28124.t000011 29729.t000068 29848.t000177 30026.t000043 30174.t000293 29634.t000067 30017.t000002 30147.t000764 29822.t000133 29169.t000001 29929.t000140 30068.t000125 30111.t000006 29852.t000052 29625.t000016 30066.t000021 30128.t000205 30079.t000012 29970.t000023 30206.t000017 30170.t000313 29929.t000272 30074.t000022
30073.t000037 30147.t000365 27766.t000007 29693.t000058 30131.t000145 30152.t000031 29693.t000057 29596.t000020 29838.t000078 29889.t000034 29600.t000005 30110.t000022 27394.t000007 30186.t000001 29828.t000008 29872.t000021 30074.t000044 30074.t000021 30128.t000041 30193.t000009 29614.t000003 30174.t000369 29848.t000217 30190.t000158 28592.t000003
29842.t000096 29080.t000001 29154.t000011 29986.t000082 29739.t000211 29428.t000017 29982.t000004 28582.t000001 29737.t000021 28498.t000006 29933.t000039 29755.t000013 30170.t000085 30131.t000163 30190.t000005 30027.t000030 29854.t000025 29992.t000034 30146.t000130 30008.t000015 29908.t000257 29770.t000007 29908.t000176 29866.t000008 28359.t000011
27757.t000001 29884.t000007 30128.t000449 29200.t000008 29729.t000023 30068.t000157 29685.t000019 29848.t000237 27895.t000001 29811.t000012 30076.t000212 29851.t000018 29736.t000068 30167.t000010 28492.t000025 30171.t000004 28694.t000011 30068.t000095 29801.t000087 30062.t000003 29646.t000027 30147.t000141 29687.t000008 30073.t000046 29851.t000155
30147.t000097 29848.t000046 29841.t000169 29970.t000046 30131.t000119 29726.t000206 29610.t000021 30147.t000031 30190.t000205 28806.t000005 29983.t000181 30078.t000074 29596.t000018 29647.t000049 29610.t000007 30128.t000057 29983.t000019 30147.t000687 30186.t000005 29929.t000259 29983.t000107 27747.t000004 28649.t000001 30170.t000021 30143.t000061
30005.t000054 28830.t000011 30190.t000132 28333.t000020 30174.t000001 29943.t000012 29852.t000009 28565.t000012 29790.t000037 30128.t000161 30128.t000081 29948.t000033 29688.t000008 27732.t000011 29726.t000056 27866.t000015 30055.t000095 30010.t000035 29654.t000010 30078.t000097 29726.t000217 29652.t000002 29737.t000019 28180.t000019 30039.t000011
30068.t000150 30058.t000006 28653.t000001 30138.t000237 29635.t000027 30169.t000017 28833.t000009 29816.t000015 30147.t000382 29633.t000036 30148.t000085 30147.t000586 30115.t000064 29820.t000019 29773.t000009 29751.t000034 29851.t000006 30042.t000019 29693.t000040 30073.t000009 29889.t000039 30225.t000018 30146.t000192 29629.t000017 28223.t000004
28609.t000011 29822.t000050 28138.t000004 29848.t000076 29636.t000010 29736.t000033 29842.t000052 30076.t000086 29838.t000104 27950.t000001 29673.t000022 29851.t000120 29711.t000002 29633.t000015 29955.t000006 29496.t000008 29588.t000032 29709.t000057 30114.t000007 29912.t000113 29917.t000044 30190.t000585 28124.t000015 28629.t000012 28525.t000001
29841.t000158 28226.t000050 29475.t000003 30131.t000236 29739.t000185 29742.t000016 29726.t000026 29848.t000176 30147.t000485 28540.t000001 29970.t000008 29842.t000064 29661.t000028

Regulon: 30147.t000216 targets
